Shigellosis - Cedecea lapagei
KEGG pathway clap05131
Organism: Cedecea lapagei (Prokaryotes > Bacteria > Enterobacteria > Cedecea)
The steps and any description are KEGG's general ones. This genome's genes are matched to them by orthology.
Class: Human Diseases > Infectious disease: bacterial

Genes:
fliC1 (NCTC11466_01678): Flagellin 1 [K02406]
sfaA (NCTC11466_03634): S-fimbrillin [K07345]
elfA (NCTC11466_03637): ELF [K07345]
fim (NCTC11466_03660): Fimbrial subunit type 1 precursor [K07345]
NCTC11466_04194: major fimbrial protein StkA [K07345]
